L-phenylalanine degradation in Burkholderia singularis

Class: Amino-acid degradation. Proteins placed by automatic annotation (unreviewed entries).

Sub-pathway: acetoacetate and fumarate from L-phenylalanine
Step 1 of 6: phenylalanine 4-monooxygenase (EC 1.14.16.1). Genes: WS67_13315 (A0A103E1G6)
  (6R)-L-erythro-5,6,7,8-tetrahydrobiopterin + L-phenylalanine + O2 = (4aS,6R)-4a-hydroxy-L-erythro-5,6,7,8-tetrahydrobiopterin + L-tyrosine [RHEA:20273]
Step 4 of 6: homogentisate 1,2-dioxygenase (EC 1.13.11.5). Genes: hmgA (WS67_02000, A0A118DM77)
  homogentisate + O2 = 4-maleylacetoacetate + H(+) [RHEA:15449]

Not placed at a step:
Other members. Genes: WS67_01995 (A0A118DM92)
